Coenzyme A biosynthesis in Flavobacterium tibetense

Class: Cofactor biosynthesis. Proteins placed by automatic annotation (unreviewed entries).

Sub-pathway: CoA from (R)-pantothenate
Step 1 of 5: pantothenate kinase (EC 2.7.1.33). Genes: coaX (DPN68_06845, A0A365P242)
  (R)-pantothenate + ATP = (R)-4'-phosphopantothenate + ADP + H(+) [RHEA:16373]
Step 3 of 5: phosphopantothenoylcysteine decarboxylase (EC 4.1.1.36); phosphopantothenate--cysteine ligase (CTP) (EC 6.3.2.5). Genes: coaBC (DPN68_08250, A0A365P135)
  N-[(R)-4-phosphopantothenoyl]-L-cysteine + H(+) = (R)-4'-phosphopantetheine + CO2 [RHEA:16793]
  (R)-4'-phosphopantothenate + L-cysteine + CTP = N-[(R)-4-phosphopantothenoyl]-L-cysteine + CMP + diphosphate + H(+) [RHEA:19397]
Step 4 of 5: pantetheine-phosphate adenylyltransferase (EC 2.7.7.3). Genes: coaD (DPN68_08590, A0A365P191)
  (R)-4'-phosphopantetheine + ATP + H(+) = 3'-dephospho-CoA + diphosphate [RHEA:19801]
Step 5 of 5: dephospho-CoA kinase (EC 2.7.1.24). Genes: coaE (DPN68_08280, A0A365P130)
  3'-dephospho-CoA + ATP = ADP + CoA + H(+) [RHEA:18245]
